# Protein translocation > nucleus > nucleocytoplasmic transport > cargo receptor activities > import karyopherin (IMB4)

Organism: Durio zibethinus
Source: MapMan bin assignment (PLAZA 5.0)

Genes assigned to this bin (1):
- Duzib251G0663

Identifier: 23.5.1.2.5
Parent bin: Protein translocation > nucleus > nucleocytoplasmic transport > cargo receptor activities
